Organism: Pectobacterium parmentieri. Proteins placed by automatic annotation (unreviewed entries).

Sub-pathway: L-leucine from 3-methyl-2-oxobutanoate
Step 1 of 4: 2-isopropylmalate synthase (EC 2.3.3.13). Genes: leuA (W5S_3935, A0A0H3I942)
  3-methyl-2-oxobutanoate + acetyl-CoA + H2O = (2S)-2-isopropylmalate + CoA + H(+) [RHEA:21524]
Step 2 of 4: 3-isopropylmalate dehydratase (EC 4.2.1.33). Genes: leuD (W5S_1201, A0A0H3HZS8), leuC (W5S_1200, A0A0H3I5T0), leuC (W5S_3937, A0A0H3I7N9), leuD (W5S_3938, A0A0H3IAF8)
  (2R,3S)-3-isopropylmalate = (2S)-2-isopropylmalate [RHEA:32287]
Step 3 of 4: 3-isopropylmalate dehydrogenase (EC 1.1.1.85). Genes: leuB (W5S_3936, A0A0H3ID45)
  (2R,3S)-3-isopropylmalate + NAD(+) = 4-methyl-2-oxopentanoate + CO2 + NADH [RHEA:32271]
Step 4 of 4: branched-chain-amino-acid transaminase (EC 2.6.1.42). Genes: ilvE (W5S_4382, A0A0H3IBK8)
  L-leucine + 2-oxoglutarate = 4-methyl-2-oxopentanoate + L-glutamate [RHEA:18321]
  L-valine + 2-oxoglutarate = 3-methyl-2-oxobutanoate + L-glutamate [RHEA:24813]
  L-isoleucine + 2-oxoglutarate = (S)-3-methyl-2-oxopentanoate + L-glutamate [RHEA:24801]

Pathway: L-leucine biosynthesis (amino-acid biosynthesis) in Pectobacterium parmentieri.
